Organism: Arabidopsis thaliana
Source: MapMan bin assignment (Mercator4 X4, Ensembl Plants 39)

Component (1):
ATMND1

MapMan bin: Cell cycle > mitosis and meiosis > meiotic recombination > DNA strand exchange > HOP2-MND1 presynaptic filament stabilization complex
Identifier: 13.3.6.4.5
Parent bin: Cell cycle > mitosis and meiosis > meiotic recombination > DNA strand exchange
Child terms with annotated genes: Cell cycle > mitosis and meiosis > meiotic recombination > DNA strand exchange > HOP2-MND1 presynaptic filament stabilization complex > MND1 component (1)
